translation pathway
Sus scrofa, Rat Genome Database Pathway Ontology annotations

The series of events governing the processes whereby mRNA is translated into a polypeptide chain. Post-translational modifications often accompany the formation of the final, mature protein. Translation involves initiation, elongation and termination steps and is dependent upon the availability of aminoacyl-tRNA and mature ribosomes.

Identifier: PW:0000101
Parent terms: is a pathway pertinent to DNA replication and repair, cell cycle, maintenance of genomic integrity, RNA and protein biosynthesis
Child terms with annotated genes: translation initiation pathway (33); translation elongation pathway (3); translation termination pathway (5); ribosome biogenesis pathway (134)
Evidence codes: ISO sequence orthology

Genes annotated directly (76):
- RPL6 (ribosomal protein L6): ISO PMID:23636399
- RPL26 (ribosomal protein L26): ISO PMID:23636399
- RPLP1 (ribosomal protein lateral stalk subunit P1): ISO PMID:23636399
- RPL18A (ribosomal protein L18a): ISO PMID:23636399
- RPL27 (ribosomal protein L27): ISO PMID:23636399
- RPL7 (ribosomal protein L7): ISO PMID:23636399
- RPS19 (ribosomal protein S19): ISO PMID:23636399
- RPL30 (ribosomal protein L30): ISO PMID:23636399
- RPS29 (ribosomal protein S29): ISO PMID:23636399
- RPL38 (ribosomal protein L38): ISO PMID:23636399
- RPL29 (ribosomal protein L29): ISO PMID:23636399
- RPL3 (ribosomal protein L3): ISO PMID:23636399
- RPS12 (ribosomal protein S12): ISO PMID:23636399
- RPL17 (ribosomal protein L17): ISO PMID:23636399
- RPL13 (ribosomal protein L13): ISO PMID:23636399
- RPS4X (ribosomal protein S4 X-linked): ISO PMID:23636399
- RPL32 (ribosomal protein L32): ISO PMID:23636399
- RPL8 (ribosomal protein L8): ISO PMID:23636399
- RPS5 (ribosomal protein S5): ISO PMID:23636399
- RPS7 (ribosomal protein S7): ISO PMID:23636399
- RPL39 (ribosomal protein L39): ISO PMID:23636399
- RPS3A (ribosomal protein S3A): ISO PMID:23636399
- RPL24 (ribosomal protein L24): ISO PMID:23636399
- RPS6 (ribosomal protein S6): ISO PMID:23636399
- RPS10 (ribosomal protein S10): ISO PMID:23636399
- RPS15 (ribosomal protein S15): ISO PMID:23636399
- RPL23 (ribosomal protein L23): ISO PMID:23636399
- RPL31 (ribosomal protein L31): ISO PMID:23636399
- RPL34 (ribosomal protein L34): ISO PMID:23636399
- RPLP2 (ribosomal protein lateral stalk subunit P2): ISO PMID:23636399
- RPL11 (ribosomal protein L11): ISO PMID:23636399
- LOC100739087 (60S ribosomal protein L14-like): ISO PMID:23636399
- RPL10 (ribosomal protein L10): ISO PMID:23636399
- RPS24 (ribosomal protein S24): ISO PMID:23636399
- RPL4 (ribosomal protein L4): ISO PMID:23636399
- RPS27A (ribosomal protein S27a): ISO PMID:23636399
- RPS13 (ribosomal protein S13): ISO PMID:23636399
- RPS18 (ribosomal protein S18): ISO PMID:23636399
- RPS17 (ribosomal protein S17): ISO PMID:23636399
- RPLP0 (ribosomal protein lateral stalk subunit P0): ISO PMID:23636399
- RPL9 (ribosomal protein L9): ISO PMID:23636399
- RPL7A (ribosomal protein L7a): ISO PMID:23636399
- RPL5 (ribosomal protein L5): ISO PMID:23636399
- RPL10A (ribosomal protein L10a): ISO PMID:23636399
- RPS3 (ribosomal protein S3): ISO PMID:23636399
- RPL21 (ribosomal protein L21): ISO PMID:23636399
- RPSA (ribosomal protein SA): ISO PMID:23636399
- RPS28 (ribosomal protein S28): ISO PMID:23636399
- RPS9 (ribosomal protein S9): ISO PMID:23636399
- RPL19 (ribosomal protein L19): ISO PMID:23636399
- RPS23 (ribosomal protein S23): ISO PMID:23636399
- UBA52 (ubiquitin A-52 residue ribosomal protein fusion product 1): ISO PMID:23636399
- RPL36 (ribosomal protein L36): ISO PMID:23636399
- RPS20 (ribosomal protein S20): ISO PMID:23636399
- RPS25 (ribosomal protein S25): ISO PMID:23636399
- RPS26 (ribosomal protein S26): ISO PMID:23636399
- RPS8 (ribosomal protein S8): ISO PMID:23636399
- RPS14 (ribosomal protein S14): ISO PMID:23636399
- RPL37 (ribosomal protein L37): ISO PMID:23636399
- RPL13A (ribosomal protein L13a): ISO PMID:23636399
- RPL37A (ribosomal protein L37a): ISO PMID:23636399
- RPS16 (ribosomal protein S16): ISO PMID:23636399
- RPS11 (ribosomal protein S11): ISO PMID:23636399
- RPL15 (ribosomal protein L15): ISO PMID:23636399
- RPL35A (ribosomal protein L35a): ISO PMID:23636399
- RPL35 (ribosomal protein L35): ISO PMID:23636399
- RPS27 (ribosomal protein S27): ISO PMID:23636399
- RPL27A (ribosomal protein L27a): ISO PMID:23636399
- FAU (FAU ubiquitin like and ribosomal protein S30 fusion): ISO PMID:23636399
- RPL18 (ribosomal protein L18): ISO PMID:23636399
- RPS2 (ribosomal protein S2): ISO PMID:23636399
- RPS21 (ribosomal protein S21): ISO PMID:23636399
- RPL23A (ribosomal protein L23a): ISO PMID:23636399
- RPL28 (ribosomal protein L28): ISO PMID:23636399
- RPS15A (ribosomal protein S15a): ISO PMID:23636399
- RPL12 (ribosomal protein L12): ISO PMID:23636399

Further genes annotated to more specific terms (99):
- C1D (C1D nuclear receptor corepressor)
- GSPT1 (G1 to S phase transition 1)
- EIF5B (eukaryotic translation initiation factor 5B)
- LOC100736566 (translation initiation factor eIF2B subunit delta)
- DHX29 (DExH-box helicase 29)
- EIF4G1 (eukaryotic translation initiation factor 4 gamma 1)
- EIF3F (eukaryotic translation initiation factor 3 subunit F)
- MDN1 (midasin AAA ATPase 1)
- PES1 (pescadillo ribosomal biogenesis factor 1)
- BMS1 (BMS1 ribosome biogenesis factor)
- LOC102161719 (eukaryotic translation initiation factor 3 subunit B)
- EIF4A1 (eukaryotic translation initiation factor 4A1)
- DDX18 (DEAD-box helicase 18)
- EIF3G (eukaryotic translation initiation factor 3 subunit G)
- DIS3 (DIS3 homolog, exosome endoribonuclease and 3'-5' exoribonuclease)
- EIF2B1 (eukaryotic translation initiation factor 2B subunit alpha)
- GAR1 (GAR1 ribonucleoprotein)
- EIF5 (eukaryotic translation initiation factor 5)
- BYSL (bystin like)
- ERI1 (exoribonuclease 1)
- RCL1 (RNA terminal phosphate cyclase like 1)
- RIOK1 (RIO kinase 1)
- EIF3K (eukaryotic translation initiation factor 3 subunit K)
- ABCE1 (ATP binding cassette subfamily E member 1)
- RIOK3 (RIO kinase 3)
- EIF2B2 (eukaryotic translation initiation factor 2B subunit beta)
- XPO1 (exportin 1)
- EIF4A2 (eukaryotic translation initiation factor 4A2)
- EIF2B5 (eukaryotic translation initiation factor 2B subunit epsilon)
- DKC1 (dyskerin pseudouridine synthase 1)
- PABPC1 (poly(A) binding protein cytoplasmic 1)
- NOB1 (NIN1 (RPN12) binding protein 1 homolog)
- EEF1A1 (eukaryotic translation elongation factor 1 alpha 1)
- SNU13 (small nuclear ribonucleoprotein 13)
- XRN2 (5'-3' exoribonuclease 2)
- XPO5 (exportin 5)
- RACK1 (receptor for activated C kinase 1)
- EIF3A (eukaryotic translation initiation factor 3 subunit A)
- IMP3 (IMP U3 small nucleolar ribonucleoprotein 3)
- NUP88 (nucleoporin 88)
- HBS1L (HBS1 like translational GTPase)
- EIF6 (eukaryotic translation initiation factor 6)
- DHX37 (DEAH-box helicase 37)
- BOP1 (BOP1 ribosomal biogenesis factor)
- EIF3E (eukaryotic translation initiation factor 3 subunit E)
- NOP58 (NOP58 ribonucleoprotein)
- MPHOSPH10 (M-phase phosphoprotein 10)
- EIF4H (eukaryotic translation initiation factor 4H)
- GNL2 (G protein nucleolar 2)
- EIF2S2 (eukaryotic translation initiation factor 2 subunit beta)
- RBM28 (RNA binding motif protein 28)
- EIF2B3 (eukaryotic translation initiation factor 2B subunit gamma)
- NUP214 (nucleoporin 214)
- WDR3 (WD repeat domain 3)
- EIF3H (eukaryotic translation initiation factor 3 subunit H)
- NMD3 (NMD3 ribosome export adaptor)
- EIF3D (eukaryotic translation initiation factor 3 subunit D)
- PRKCB (protein kinase C beta)
- EIF1 (eukaryotic translation initiation factor 1)
- EIF2S1 (eukaryotic translation initiation factor 2 subunit alpha)
- RRP12 (ribosomal RNA processing 12 homolog)
- DDX56 (DEAD-box helicase 56)
- RPS27L (ribosomal protein S27 like)
- EXOSC5 (exosome component 5)
- DDX10 (DEAD-box helicase 10)
- IMP4 (IMP U3 small nucleolar ribonucleoprotein 4)
- DDX24 (DEAD-box helicase 24)
- RAN (RAN, member RAS oncogene family)
- EXOSC10 (exosome component 10)
- LTV1 (LTV1 ribosome biogenesis factor)
- EIF1AX (eukaryotic translation initiation factor 1A X-linked)
- EIF4G2 (eukaryotic translation initiation factor 4 gamma 2)
- HEATR1 (HEAT repeat containing 1)
- NHP2 (NHP2 ribonucleoprotein)
- RIOK2 (RIO kinase 2)
- EEF1B2 (eukaryotic translation elongation factor 1 beta 2)
- PNO1 (partner of NOB1 homolog)
- ETF1 (eukaryotic translation termination factor 1)
- NOL12 (nucleolar protein 12)
- NOP56 (NOP56 ribonucleoprotein)
- NOP10 (NOP10 ribonucleoprotein)
- FCF1 (FCF1 rRNA-processing protein)
- EIF2S3 (eukaryotic translation initiation factor 2 subunit gamma)
- EIF3I (eukaryotic translation initiation factor 3 subunit I)
- LOC100737981 (eukaryotic translation initiation factor 4B)
- MTREX (Mtr4 exosome RNA helicase)
- PELO (pelota mRNA surveillance and ribosome rescue factor)
- CSNK1E (casein kinase 1 epsilon)
- EEF2 (eukaryotic translation elongation factor 2)
- PDCD11 (programmed cell death 11)
- PALS2 (protein associated with LIN7 2, MAGUK p55 family member)
- EIF4E (eukaryotic translation initiation factor 4E)
- EIF3L (eukaryotic translation initiation factor 3 subunit L)
- CSNK1D (casein kinase 1 delta)
- EIF3M (eukaryotic translation initiation factor 3 subunit M)
- FBL (fibrillarin)
- DHX15 (DEAH-box helicase 15)
- UTP23 (UTP23 small subunit processome component)
- EIF3J (eukaryotic translation initiation factor 3 subunit J)
